One subsystem of EMBL GEMs Wolbachia pipientis wPpe, a genome-scale metabolic model of Wolbachia pipientis wPpe: 43 reactions and 9 genes.
The model file names no subsystems; reactions are grouped by the subsystem or pathway that their identifiers have in BiGG, VMH, KEGG or MetaCyc, so a group may be only a fragment of its pathway.

reaction | equation | compartment | EC | gene rule | PMID
4-hydroxy-L-threonine transport | 4-Hydroxy-L-threonine [extracellular space] <-> 4-Hydroxy-L-threonine [periplasm] | several | - | - | -
4 aminobenzoate extracellular to cytosol | 4-Aminobenzoate [extracellular space] <-> 4-Aminobenzoate [cytosol] | several | - | - | -
Agmatine/putrescine antiporter (periplasm) | Putrescine [cytosol] + Agmatine [periplasm] <-> Agmatine [cytosol] + Putrescine [periplasm] | several | - | - | -
L asparagine reversible transport via proton symport | L-Asparagine [extracellular space] + H+ [extracellular space] <-> L-Asparagine [cytosol] + H+ [cytosol] | several | - | - | -
Calcium transport inout via proton antiporter | Calcium [cytosol] + H+ [extracellular space] <-> H+ [cytosol] + Calcium [extracellular space] | several | - | - | -
Chloride transport via proton antiport (2:1) (periplasm) | H+ [cytosol] + 2 Chloride [extracellular space] <-> 2 Chloride [cytosol] + H+ [extracellular space] | several | - | - | -
COAt | CoA [extracellular space] <-> CoA [cytosol] | several | - | - | -
Cobalt (Co+2) transport via diffusion (extracellular to cytoplasm) | Co2+ [cytosol] <-> Co2+ [extracellular space] | several | - | - | -
Copper transport via ABC system | ATP [cytosol] + H2O [cytosol] + Cu2+ [extracellular space] -> ADP [cytosol] + Cu2+ [cytosol] + H+ [cytosol] + Phosphate [cytosol] | several | 3.6.3.4 | - | -
Cys Gly transport in via symport | Cys-Gly [extracellular space] + H+ [extracellular space] -> Cys-Gly [cytosol] + H+ [cytosol] | several | - | - | -
D-alanine transport via proton symport | D-Alanine [extracellular space] + H+ [extracellular space] <-> D-Alanine [cytosol] + H+ [cytosol] | several | - | WP_070064739.1 | -
Dodecanoate transport via proton symport | Dodecanoate (n-C12:0) [periplasm] + H+ [periplasm] -> Dodecanoate (n-C12:0) [cytosol] + H+ [cytosol] | several | - | - | -
D-serine transport via proton symport | H+ [extracellular space] + D-Serine [extracellular space] <-> H+ [cytosol] + D-Serine [cytosol] | several | - | WP_070064739.1 | -
Iron (II) transport via ABC system | ATP [cytosol] + H2O [cytosol] + Fe2+ [extracellular space] -> ADP [cytosol] + Fe2+ [cytosol] + H+ [cytosol] + Phosphate [cytosol] | several | - | WP_070064790.1 or WP_070065027.1 | -
Iron (III) transport via ABC system | ATP [cytosol] + H2O [cytosol] + Fe3+ [extracellular space] -> ADP [cytosol] + Fe3+ [cytosol] + H+ [cytosol] + Phosphate [cytosol] | several | 3.6.3.30 | WP_070064790.1 | -
Folate transport via proton simport | H+ [extracellular space] + Folate [extracellular space] <-> H+ [cytosol] + Folate [cytosol] | several | - | - | -
Fumarate reversible transport via symport | Fumarate [extracellular space] + H+ [extracellular space] <-> Fumarate [cytosol] + H+ [cytosol] | several | - | - | -
Glucose 1 phosphate transport via phosphate antiport | 2 Phosphate [cytosol] + D-Glucose 1-phosphate [extracellular space] -> D-Glucose 1-phosphate [cytosol] + 2 Phosphate [extracellular space] | several | - | - | -
L glutamate transport via proton symport  reversible | L-Glutamate [extracellular space] + H+ [extracellular space] <-> L-Glutamate [cytosol] + H+ [cytosol] | several | - | WP_070065079.1 | -
GMP transport inout via proton symport | GMP [extracellular space] + H+ [extracellular space] <-> GMP [cytosol] + H+ [cytosol] | several | - | - | -
Hexadecanoate transport via proton symport | H+ [periplasm] + Hexadecanoate (n-C16:0) [periplasm] -> H+ [cytosol] + Hexadecanoate (n-C16:0) [cytosol] | several | - | - | -
L histidine reversible transport via proton symport | H+ [extracellular space] + L-Histidine [extracellular space] <-> H+ [cytosol] + L-Histidine [cytosol] | several | - | - | -
Ydroxyphenylacetate transport in via proton symporter | H+ [extracellular space] + 4-Hydroxyphenylacetate [extracellular space] <-> H+ [cytosol] + 4-Hydroxyphenylacetate [cytosol] | several | - | - | -
L isoleucine reversible transport via proton symport | H+ [extracellular space] + L-Isoleucine [extracellular space] <-> H+ [cytosol] + L-Isoleucine [cytosol] | several | - | - | -
Potassium transport via uniport (facilitated diffusion) | Potassium [extracellular space] -> Potassium [cytosol] | several | - | - | -
L leucine reversible transport via proton symport | H+ [extracellular space] + L-Leucine [extracellular space] <-> H+ [cytosol] + L-Leucine [cytosol] | several | - | - | -
MAN1P transport inout via proton symport | H+ [extracellular space] + D-Mannose 1-phosphate [extracellular space] <-> H+ [cytosol] + D-Mannose 1-phosphate [cytosol] | several | - | - | -
MAN6P transport inout via proton symport | H+ [extracellular space] + D-Mannose 6-phosphate [extracellular space] <-> H+ [cytosol] + D-Mannose 6-phosphate [cytosol] | several | - | - | -
Magnesium transport in/out via permease (no H+) | Magnesium [extracellular space] -> Magnesium [cytosol] | several | - | WP_070065214.1 | -
Nitrate transport in via nitrite antiport | Nitrite [cytosol] + Nitrate [extracellular space] -> Nitrate [cytosol] + Nitrite [extracellular space] | several | - | - | -
Octadecanoate transport via proton symport | H+ [periplasm] + Octadecanoate (n-C18:0) [periplasm] -> H+ [cytosol] + Octadecanoate (n-C18:0) [cytosol] | several | - | - | -
Octadecenoate transport via proton symport | H+ [periplasm] + Octadecenoate (n-C18:1) [periplasm] -> H+ [cytosol] + Octadecenoate (n-C18:1) [cytosol] | several | - | - | -
Pdima translocase | Phthiocerol dimycocerosate A (Mtb) [cytosol] -> Phthiocerol dimycocerosate A (Mtb) [extracellular space] | several | - | - | -
L phenylalanine reversible transport via proton symport | H+ [extracellular space] + L-Phenylalanine [extracellular space] <-> H+ [cytosol] + L-Phenylalanine [cytosol] | several | - | - | -
Phosphate transport via ABC system | ATP [cytosol] + H2O [cytosol] + Phosphate [extracellular space] -> ADP [cytosol] + H+ [cytosol] + 2 Phosphate [cytosol] | several | 3.6.3.27 | WP_070064616.1 or (WP_070064616.1 and WP_070064618.1 and WP_070064753.1 and WP_070065351.1) | -
D-ribose transport via ABC system | ATP [cytosol] + H2O [cytosol] + D-Ribose [extracellular space] -> ADP [cytosol] + H+ [cytosol] + Phosphate [cytosol] + D-Ribose [cytosol] | several | 3.6.3.17 | - | -
Riboflavin transport in via proton symport | H+ [extracellular space] + Riboflavin [extracellular space] -> H+ [cytosol] + Riboflavin [cytosol] | several | - | - | -
Sulfate transport in via proton symport | H+ [extracellular space] + Sulfate [extracellular space] -> H+ [cytosol] + Sulfate [cytosol] | several | - | - | -
Sulfur diffusion | Sulfur [extracellular space] <-> Sulfur [cytosol] | several | - | none (spontaneous) | -
L tryptophan reversible transport via proton symport | H+ [extracellular space] + L-Tryptophan [extracellular space] <-> H+ [cytosol] + L-Tryptophan [cytosol] | several | - | - | -
L tyrosine reversible transport via proton symport | H+ [extracellular space] + L-Tyrosine [extracellular space] <-> H+ [cytosol] + L-Tyrosine [cytosol] | several | - | - | -
L valine reversible transport via proton symport | H+ [extracellular space] + L-Valine [extracellular space] <-> H+ [cytosol] + L-Valine [cytosol] | several | - | - | -
Zinc transport via ABC system | ATP [cytosol] + H2O [cytosol] + Zinc [extracellular space] -> ADP [cytosol] + H+ [cytosol] + Phosphate [cytosol] + Zinc [cytosol] | several | 3.6.3.5 | - | -

Genes: WP_070064739.1, WP_070064790.1, WP_070065027.1, WP_070065079.1, WP_070065214.1, WP_070064616.1, WP_070064618.1, WP_070064753.1, WP_070065351.1

Subsystem: Transport